Selenocysteinyl-tRNA(Sec) biosynthesis in Fusarium tricinctum

Class: Aminoacyl-tRNA biosynthesis. Proteins placed by automatic annotation (unreviewed entries).

Other members. Genes: BKA59DRAFT_479479 (A0A8K0RVK1), BKA59DRAFT_478991 (A0A8K0WB03)
